16S rRNA modification in Bermanella marisrubri RED65

Genome GCF_012295615.1 (Gammaproteobacteria); 12 of 16 orthologous groups present.

- RsmA, 16S rRNA A1518 and A1519 N6-dimethyltransferase RsmA/KsgA/DIM1 (COG0030; EC 2.1.1.182): HF888_RS02295 (WP_040298098.1, 273 aa)
- RsmB, 16S rRNA C967 or C1407 C5-methylase, RsmB/RsmF family (COG0144; EC 2.1.1.176): HF888_RS00365 (WP_168367023.1, 436 aa)
- RsmC, 16S rRNA G1207 or 23S rRNA G1835 methylase RsmC/RlmG (COG2813; EC 2.1.1.172;EC 2.1.1.174): HF888_RS07320 (WP_007017671.1, 366 aa), HF888_RS12740 (WP_007016529.1, 335 aa)
- RsmD, 16S rRNA G966 N2-methylase RsmD (COG0742; EC 2.1.1.171): HF888_RS00890 (WP_007018071.1, 189 aa), HF888_RS04940 (WP_007019122.1, 259 aa)
- RsmE, 16S rRNA U1498 N3-methylase RsmE (COG1385; EC 2.1.1.193): HF888_RS01345 (WP_007017978.1, 241 aa)
- RsmG, 16S rRNA G527 N7-methylase RsmG (COG0357; EC 2.1.1.170): HF888_RS00260 (WP_007019253.1, 205 aa)
- RmsH, 16S rRNA C1402 N4-methylase RsmH (COG0275; EC 2.1.1.199): HF888_RS13115 (WP_007016766.1, 308 aa)
- RsmI, 16S rRNA C1402 (ribose-2'-O) methylase RsmI (COG0313; EC 2.1.1.198): HF888_RS13130 (WP_007016769.1, 278 aa)
- RimM, 16S rRNA maturation factor RimM (COG0806): HF888_RS04185 (WP_007016749.1, 176 aa)
- RsuA, 16S rRNA U516 or 23S rRNA U2605 pseudouridylate synthase RsuA (COG1187; EC 5.4.99.19): HF888_RS02685 (WP_007018773.1, 236 aa), HF888_RS06790 (WP_007017566.1, 376 aa), HF888_RS07855 (WP_007017778.1, 210 aa), HF888_RS10800 (WP_133308431.1, 293 aa)
- YbeY, 16S rRNA maturation RNase YbeY (COG0319): HF888_RS15660 (WP_007016647.1, 154 aa)
- RlmE, 16S rRNA U1369 methylase RlmE/FtsJ (COG0293): HF888_RS06795 (WP_007017567.1, 206 aa)
Not found in this genome: IMP4 (COG2136), Nop10 (COG2260), Tsr3 (COG2042), GAR1 (COG3277)
